One subsystem of AGORA2 Fructobacillus tropaeoli F214 1, a genome-scale metabolic model of Fructobacillus tropaeoli F214 1, version 2.01: 13 reactions and 9 genes.

1. dihydroneopterin aldolase, EC 4.1.2.25
   Dihydroneopterin → 2-Amino-4-hydroxy-6-hydroxymethyl-7,8-dihydropteridine + glycolaldehyde  (cytosol)
   Genes: AOQ32_RS05065

2. dihydropteroate synthase, EC 2.5.1.15
   2-Amino-4-hydroxy-6-hydroxymethyl-7,8-dihydropteridine + 4-Aminobenzoate → Dihydropteroate + H2O  (cytosol)
   Genes: AOQ32_RS05070

3. dihydrofolate synthase, EC 6.3.2.12
   ATP + Dihydropteroate + L-glutamate → ADP + 7,8-Dihydrofolate + H+ + phosphate  (cytosol)
   Genes: (AOQ32_RS05050 or AOQ32_RS05565) and (AOQ32_RS05565 or AOQ32_RS05050)

4. dihydrofolate reductase, EC 1.5.1.3
   7,8-Dihydrofolate + NADP+ ⇌ Folate + NADPH  (cytosol)
   Genes: AOQ32_RS02090

5. Dihydrofolate Reductase, EC 1.5.1.3
   7,8-Dihydrofolate + H+ + NADPH ⇌ NADP+ + 5,6,7,8-Tetrahydrofolate  (cytosol)
   Genes: AOQ32_RS02090

6. TetrahydrofolateL-glutamate gamma-ligase (ADP-forming), EC 6.3.2.17
   ATP + L-glutamate + 5,6,7,8-Tetrahydrofolate → ADP + H+ + phosphate + Tetrahydrofolyl-[Glu](2)  (cytosol)
   Genes: (AOQ32_RS05050 or AOQ32_RS05565) and (AOQ32_RS05565 or AOQ32_RS05050)

7. Formate-Tetrahydrofolate Ligase, EC 6.3.2.17
   ATP + Formate + 5,6,7,8-Tetrahydrofolate → 10-Formyltetrahydrofolate + ADP + phosphate  (cytosol)
   Genes: AOQ32_RS06970

8. Folylpolyglutamate Synthetase (10Fthf), EC 6.3.2.17
   10-Formyltetrahydrofolate + ATP + 4 L-glutamate → 10-formyltetrahydrofolate-[Glu](5) + ADP + 3 H2O + H+ + phosphate  (cytosol)
   Genes: (AOQ32_RS05565 or AOQ32_RS05050) and (AOQ32_RS05050 or AOQ32_RS05565)

9. Methenyltetrahydrofolate Cyclohydrolase, EC 3.5.4.9
   H2O + 5,10-Methenyltetrahydrofolate ⇌ 10-Formyltetrahydrofolate + H+  (cytosol)
   Genes: AOQ32_RS06970 or (AOQ32_RS03710 and AOQ32_RS03710)

10. dihydropteroate synthase, EC 2.5.1.15
   2-Amino-4-hydroxy-6-hydroxymethyl-7,8-dihydropteridine diphosphate + 4-Aminobenzoate → Dihydropteroate + Diphosphate  (cytosol)
   Genes: AOQ32_RS05070

11. 5-Formethyltetrahydrofolate Cyclo-Ligase, EC 6.3.3.2
   5-formyltetrahydrofolate(2-) + ATP → ADP + 5,10-Methenyltetrahydrofolate + phosphate  (cytosol)
   Genes: AOQ32_RS01995

12. Methylenetetrahydrofolate Dehydrogenase (NADP), EC 1.5.1.5
   5,10-Methylenetetrahydrofolate + NADP+ ⇌ 5,10-Methenyltetrahydrofolate + NADPH  (cytosol)
   Genes: AOQ32_RS03710 and AOQ32_RS03710

13. methylenetetrahydrofolate reductase NADPH2, EC 1.5.1.20
   5-Methyltetrahydrofolate + NADP+ ⇌ 2 H+ + 5,10-Methylenetetrahydrofolate + NADPH  (cytosol)
   Genes: AOQ32_RS05725

Subsystem: Folate metabolism